NAD(+) biosynthesis in Bifidobacterium subtile

Class: Cofactor biosynthesis. Proteins placed by automatic annotation (unreviewed entries).

Sub-pathway: nicotinate D-ribonucleotide from nicotinate
Step 1 of 1: nicotinate phosphoribosyltransferase (EC 6.3.4.21). Genes: BISU_1437 (A0A087EC15)
  5-phospho-alpha-D-ribose 1-diphosphate + nicotinate + ATP + H2O = nicotinate beta-D-ribonucleotide + ADP + phosphate + diphosphate [RHEA:36163]

Sub-pathway: deamido-NAD(+) from nicotinate D-ribonucleotide
Step 1 of 1: nicotinate-nucleotide adenylyltransferase (EC 2.7.7.18). Genes: nadD (BISU_1008, A0A087E5M8)
  nicotinate beta-D-ribonucleotide + ATP + H(+) = deamido-NAD(+) + diphosphate [RHEA:22860]

Sub-pathway: NAD(+) from deamido-NAD(+) (L-Gln route)
Step 1 of 1: NAD(+) synthase (glutamine-hydrolyzing) (EC 6.3.5.1). Genes: nadE (BISU_0674, A0A087EA62)
  deamido-NAD(+) + L-glutamine + ATP + H2O = L-glutamate + AMP + diphosphate + NAD(+) + H(+) [RHEA:24384]
